A KEGG organism pathway
Organism: Geminocystis sp. NIES-3708 (Prokaryotes > Bacteria > Cyanobacteriota > Geminocystis)
Projected from a reference pathway through KEGG orthologs, so not all of it need apply to this organism.

Genes
GM3708_1511: undecaprenyl-phosphate N-acetylglucosaminyl 1-phosphate transferase [K02851; EC 2.7.8.33, 2.7.8.35]

This pathway is O-Antigen repeat unit biosynthesis - Geminocystis sp. NIES-3708.
KEGG pathway gee00542
Class: Metabolism > Glycan biosynthesis and metabolism
